One subsystem of EMBL GEMs Vibrio xiamenensis CGMCC 1 10228, a genome-scale metabolic model of Vibrio xiamenensis CGMCC 1 10228: 6 reactions and 4 genes.
The model file names no subsystems; reactions are grouped by the subsystem or pathway that their identifiers have in BiGG, VMH, KEGG or MetaCyc, so a group may be only a fragment of its pathway.

1. 4 Hydroxyphenylpyruvateoxygen oxidoreductase, EC 1.13.11.27
   3-(4-Hydroxyphenyl)pyruvate + O2 => CO2 + Homogentisate  (cytosol)
   Genes: WP_093276458.1

2. Homogentisateoxygen 1 2 oxidoreductase  decyclizing, EC 1.13.11.5
   O2 + Homogentisate => H+ + 4 Maleylacetoacetate  (cytosol)
   Genes: WP_093276460.1

3. Maleylacetoacetate isomerase, EC 5.2.1.2
   4 Maleylacetoacetate => 4 Fumarylacetoacetate  (cytosol)
   Genes: WP_093276569.1

4. Fumarylacetoacetase, EC 3.7.1.2
   H2O + 4 Fumarylacetoacetate => Acetoacetate + Fumarate + H+  (cytosol)

5. 4 carboxy 2 hydroxymuconate 6 semialdehyde dehydrogenase, EC 1.2.1.60
   H2O + NAD+ + 2-Hydroxy-5-carboxymethylmuconate-Semialdehyde => 2 H+ + NADH + 5-Carboxymethyl-2-hydroxymuconate  (cytosol)

6. 2-hydroxyhepta-2,4-diene-1,7-dioate isomerase
   2-Hydroxyhepta-2-4-dienedioate <=> 2-Oxohept-3-ene-1,7-dioate  (cytosol)
   Genes: WP_093272988.1

Subsystem: Tyrosine metabolism